Organism: Natranaerovirga hydrolytica. Proteins placed by automatic annotation (unreviewed entries).

Sub-pathway: S-adenosyl-L-methionine from L-methionine
Step 1 of 1: methionine adenosyltransferase (EC 2.5.1.6). Genes: metK (EDC19_2670, A0A4R1MDU3), metK (EDC19_1564, A0A4V2Q0I3)
  L-methionine + ATP + H2O = S-adenosyl-L-methionine + phosphate + diphosphate [RHEA:21080]

Pathway: S-adenosyl-L-methionine biosynthesis (amino-acid biosynthesis) in Natranaerovirga hydrolytica.
